Organism: Camelina sativa
Source: PlantRegMap
Method: promoter motif matches that lie in conserved elements or pass the FunTFBS conservation filter

Targets with a functional binding site (FunTFBS) (62):
Csa01g005530, Csa01g005540, Csa01g038010, Csa01g044400, Csa03g036720, Csa04g009470, Csa04g033900, Csa04g047300, Csa05g033880, Csa05g050820, Csa05g063230, Csa06g053210, Csa07g046730, Csa07g056390, Csa07g058540, Csa08g006560, Csa08g014200, Csa08g014980, Csa08g054110, Csa09g008830, Csa09g058780, Csa09g072170, Csa09g078710, Csa09g093680, Csa10g002860,
Csa10g015130, Csa10g016390, Csa10g029770, Csa10g049370, Csa11g082830, Csa11g104340, Csa12g003060, Csa12g006330, Csa12g043030, Csa13g009180, Csa13g014160, Csa13g014610, Csa13g035070, Csa14g030700, Csa14g049640, Csa14g056120, Csa15g007920, Csa15g009890, Csa15g015990, Csa15g024890, Csa15g026730, Csa15g076060, Csa16g027080, Csa16g028900, Csa16g030750,
Csa16g053620, Csa17g009840, Csa17g014080, Csa17g026290, Csa17g027220, Csa17g065870, Csa18g022830, Csa18g026070, Csa18g034720, Csa19g011980, Csa19g029820, Csa20g015620

Regulon: Csa10g047320 targets
